# evm.TU.supercontig_43.94 targets

Organism: Carica papaya
Source: PlantRegMap
Method: promoter motif matches that lie in conserved elements or pass the FunTFBS conservation filter

Targets with a functional binding site (FunTFBS) (10):
evm.TU.supercontig_116.65, evm.TU.supercontig_145.23, evm.TU.supercontig_21.36, evm.TU.supercontig_23.114, evm.TU.supercontig_7.134, evm.TU.supercontig_7.204, evm.TU.supercontig_7.85, evm.TU.supercontig_75.41, evm.TU.supercontig_817.2, gevm.TU.contig_24967.7

Targets with a motif in a conserved element (116):
evm.TU.supercontig_169.4, evm.TU.supercontig_176.1, evm.TU.supercontig_10.209, evm.TU.supercontig_1264.2, evm.TU.supercontig_263.15, evm.TU.supercontig_92.18, evm.TU.supercontig_85.100, evm.TU.supercontig_19.267, evm.TU.supercontig_36.124, evm.TU.supercontig_140.42, evm.TU.supercontig_43.128, evm.TU.supercontig_1.153, evm.TU.supercontig_45.27, evm.TU.supercontig_1017.3, evm.TU.supercontig_4.164, evm.TU.supercontig_103.25, evm.TU.supercontig_97.56, evm.TU.supercontig_44.61, evm.TU.supercontig_2.98, evm.TU.supercontig_26.9, evm.TU.supercontig_9.198, evm.TU.supercontig_532.5, evm.TU.supercontig_83.94, evm.TU.supercontig_79.10, evm.TU.supercontig_77.88,
evm.TU.supercontig_113.5, evm.TU.supercontig_106.83, evm.TU.supercontig_1046.2, evm.TU.supercontig_21.108, evm.TU.supercontig_5.323, evm.TU.supercontig_9.241, evm.TU.supercontig_196.3, gevm.TU.contig_27553.2, evm.TU.supercontig_6.359, evm.TU.supercontig_9.66, evm.TU.supercontig_13.250, evm.TU.supercontig_182.8, evm.TU.supercontig_13.100, evm.TU.supercontig_113.15, evm.TU.supercontig_27.108, evm.TU.supercontig_81.30, evm.TU.supercontig_65.23, evm.TU.supercontig_74.64, evm.TU.supercontig_3.409, evm.TU.supercontig_112.45, evm.TU.supercontig_6.352, evm.TU.supercontig_594.4, evm.TU.supercontig_128.9, evm.TU.supercontig_76.42, evm.TU.supercontig_1.108,
evm.TU.supercontig_8.107, evm.TU.supercontig_9.240, evm.TU.supercontig_21.23, evm.TU.supercontig_12.89, evm.TU.supercontig_3.374, evm.TU.supercontig_23.32, evm.TU.supercontig_89.61, evm.TU.supercontig_6.231, evm.TU.supercontig_20.39, evm.TU.supercontig_118.16, evm.TU.supercontig_112.81, evm.TU.supercontig_13.14, evm.TU.supercontig_103.45, evm.TU.supercontig_13.140, evm.TU.supercontig_59.67, evm.TU.supercontig_259.10, evm.TU.supercontig_52.114, evm.TU.supercontig_13.101, evm.TU.supercontig_55.76, evm.TU.supercontig_0.197, evm.TU.supercontig_44.45, evm.TU.supercontig_147.18, evm.TU.supercontig_107.31, evm.TU.supercontig_142.50, evm.TU.supercontig_21.103,
evm.TU.supercontig_136.38, evm.TU.supercontig_115.41, evm.TU.supercontig_136.39, evm.TU.supercontig_25.206, evm.TU.supercontig_64.127, evm.TU.supercontig_189.1, evm.TU.supercontig_74.65, evm.TU.supercontig_160.5, evm.TU.supercontig_3.432, evm.TU.supercontig_5.57, evm.TU.supercontig_6.396, evm.TU.supercontig_7.163, evm.TU.supercontig_8.204, evm.TU.supercontig_37.62, evm.TU.supercontig_48.135, evm.TU.supercontig_38.70, evm.TU.supercontig_5.146, evm.TU.supercontig_12.106, evm.TU.supercontig_11.91, evm.TU.supercontig_27.48, evm.TU.supercontig_6.260, evm.TU.supercontig_136.24, evm.TU.supercontig_895.3, evm.TU.supercontig_29.113, evm.TU.supercontig_169.39,
evm.TU.supercontig_34.38, evm.TU.supercontig_158.12, evm.TU.supercontig_128.36, evm.TU.supercontig_1.398, evm.TU.supercontig_37.146, evm.TU.supercontig_64.49, evm.TU.supercontig_15.105, evm.TU.supercontig_64.152, evm.TU.supercontig_43.137, evm.TU.supercontig_97.71, evm.TU.supercontig_2.302, evm.TU.supercontig_49.8, evm.TU.supercontig_17.235, evm.TU.supercontig_80.79, evm.TU.supercontig_62.44, evm.TU.supercontig_7.240
